A KEGG organism pathway
Organism: Bos indicus (zebu cattle) (Eukaryotes > Animals > Mammals > Artiodactyla)
The steps and any description are KEGG's general ones. This genome's genes are matched to them by orthology.

Genes
* DCTN1 (109565917): dynactin subunit 1 isoform X1 [K04648]
* ACTG1 (109573916): actin, cytoplasmic 2 [K05692]
* ACTB (109578544): actin, cytoplasmic 1 [K05692]
* MYL1 (109570365): myosin light chain 1/3, skeletal muscle isoform isoform X1 [K05738]
* 109559138: tubulin alpha-1A chain isoform X1 [K07374]
* 109559139: tubulin alpha-1C chain [K07374]
* 109559140: tubulin alpha-1C chain-like [K07374]
* 109559142: tubulin alpha-1B chain [K07374]
* TUBA8 (109559787): tubulin alpha-8 chain [K07374]
* 109563249: tubulin alpha-1A chain-like [K07374]
* TUBAL3 (109568071): tubulin alpha chain-like 3 [K07374]
* 109570981: tubulin alpha-3 chain-like [K07374]
* TUBA4A (109571050): tubulin alpha-4A chain [K07374]
* 109571090: tubulin alpha-1D chain [K07374]
* 109571179: tubulin alpha-3 chain [K07374]
* 109572490: tubulin alpha-1C chain-like [K07374]
* TUBB4A (109561689): tubulin beta-4A chain [K07375]
* TUBB1 (109567288): tubulin beta-1 chain [K07375]
* TUBB3 (109572609): tubulin beta-3 chain isoform X1 [K07375]
* 109577043: tubulin beta-2B chain [K07375]
* TUBB2A (109577044): tubulin beta-2A chain [K07375]
* TUBB (109577071): tubulin beta chain [K07375]
* TUBB6 (109577918): tubulin beta-6 chain [K07375]
* MYO3A (109567987): myosin-IIIa [K08834; EC 2.7.11.1]
* MYO3B (109575150): myosin-IIIb [K08834; EC 2.7.11.1]
* TPM3 (109554330): tropomyosin alpha-3 chain isoform X1 [K09290]
* MYL2 (109571417): myosin regulatory light chain 2, ventricular/cardiac muscle isoform [K10351]
* MYH9 (109559517): myosin-9 isoform X1 [K10352]
* MYH14 (109571787): myosin-14 [K10352]
* MYH10 (109573877): myosin-10 isoform X1 [K10352]
* MYH11 (109578288): LOW QUALITY PROTEIN: myosin-11 [K10352]
* ACTA1 (109553830): actin, alpha skeletal muscle [K10354]
* MYO1G (109557531): unconventional myosin-Ig [K10356]
* MYO1A (109559338): unconventional myosin-Ia [K10356]
* MYO1F (109561670): unconventional myosin-If [K10356]
* MYO1E (109565082): unconventional myosin-Ie [K10356]
* MYO1B (109568782): unconventional myosin-Ib isoform X1 [K10356]
* MYO1H (109570937): unconventional myosin-Ih [K10356]
* MYO1D (109573183): unconventional myosin-Id [K10356]
* MYO1C (109573992): unconventional myosin-Ic isoform X1 [K10356]
* MYO5A (109564365): unconventional myosin-Va [K10357]
* MYO5C (109564372): unconventional myosin-Vc [K10357]
* 109577677: unconventional myosin-Vb-like [K10357]
* MYO5B (109577934): unconventional myosin-Vb [K10357]
* MYO6 (109563714): unconventional myosin-VI isoform X1 [K10358]
* MYO7A (109569037): unconventional myosin-VIIa [K10359]
* MYO9B (109561451): unconventional myosin-IXb isoform X1 [K10360]
* MYO9A (109564734): unconventional myosin-IXa isoform X1 [K10360]
* MYO15A (109573268): unconventional myosin-XV [K10361]
* MYO15B (109573353): myosin XVB [K10361]
* MYO18B (109570943): unconventional myosin-XVIIIb [K10362]
* MYO18A (109573451): unconventional myosin-XVIIIa isoform X1 [K10362]
* CAPZA1 (109555925): F-actin-capping protein subunit alpha-1 [K10364]
* CAPZA2 (109557410): F-actin-capping protein subunit alpha-2 [K10364]
* CAPZA3 (109558801): F-actin-capping protein subunit alpha-3 [K10364]
* CAPZB (109574426): F-actin-capping protein subunit beta isoform X1 [K10365]
* TNNT1 (109572596): troponin T, slow skeletal muscle isoform X1 [K10372]
* TPM1 (109565062): tropomyosin alpha-1 chain isoform X1 [K10373]
* TPM2 (109563013): tropomyosin beta chain isoform X1 [K10374]
* TPM4 (109561470): tropomyosin alpha-4 chain isoform X1 [K10375]
* TUBG1 (109573653): tubulin gamma-1 chain [K10389]
* 109573654: tubulin gamma-2 chain [K10389]
* 109579151: tubulin gamma-1 chain-like [K10389]
* TUBD1 (109574391): tubulin delta chain isoform X1 [K10390]
* TUBE1 (109563808): LOW QUALITY PROTEIN: tubulin epsilon chain [K10391]
* KIF1A (109556592): kinesin-like protein KIF1A isoform X1 [K10392]
* KIF1B (109570252): kinesin-like protein KIF1B isoform X1 [K10392]
* KIF1C (109573774): kinesin-like protein KIF1C [K10392]
* KIF2C (109556380): kinesin-like protein KIF2C isoform X1 [K10393]
* KIF24 (109563180): kinesin-like protein KIF24 isoform X1 [K10393]
* KIF2B (109573555): kinesin-like protein KIF2B [K10393]
* KIF2A (109574850): kinesin-like protein KIF2A isoform X1 [K10393]
* KIF4A (109555338): chromosome-associated kinesin KIF4A [K10395]
* KIF5A (109559319): kinesin heavy chain [K10396; EC 5.6.1.3]
* KIF5C (109567916): kinesin heavy chain [K10396; EC 5.6.1.3]
* KIF5B (109567994): kinesin-1 heavy chain isoform X1 [K10396; EC 5.6.1.3]
* KIF9 (109576331): kinesin-like protein KIF9 isoform X1 [K10397]
* KIF6 (109577360): kinesin-like protein KIF6 isoform X1 [K10397]
* KIF11 (109553217): kinesin-like protein KIF11 [K10398]
* KIF12 (109562604): LOW QUALITY PROTEIN: kinesin-like protein KIF12 [K10399]
* KIF15 (109576058): kinesin-like protein KIF15 [K10400]
* KIF18A (109570027): kinesin-like protein KIF18A [K10401]
* KIF20B (109553179): kinesin-like protein KIF20B [K10402]
* KIF20A (109562055): kinesin-like protein KIF20A [K10402]
* KIF22 (109578800): kinesin-like protein KIF22 [K10403]
* KIF26B (109570131): kinesin-like protein KIF26B [K10404]
* KIFC1 (109576588): kinesin-like protein KIFC1 isoform X1 [K10405; EC 5.6.1.4]
* KIFC2 (109568353): kinesin-like protein KIFC2 isoform X1 [K10406]
* KIFC3 (109572673): LOW QUALITY PROTEIN: kinesin-like protein KIFC3 [K10406]
* KLC2 (109554560): kinesin light chain 2 isoform X1 [K10407]
* KLC3 (109572842): kinesin light chain 3 [K10407]
* KLC1 (109575346): kinesin light chain 1 isoform X1 [K10407]
* KLC4 (109576927): LOW QUALITY PROTEIN: kinesin light chain 4 [K10407]
* DNAH11 (109557294): dynein heavy chain 11, axonemal isoform X1 [K10408]
* DNAH6 (109565566): dynein heavy chain 6, axonemal [K10408]
* DNAH7 (109568867): dynein heavy chain 7, axonemal isoform X1 [K10408]
* DNAH14 (109570124): LOW QUALITY PROTEIN: dynein heavy chain 14, axonemal [K10408]
* DNAH10 (109571499): dynein heavy chain 10, axonemal [K10408]
* DNAH9 (109573256): dynein heavy chain 9, axonemal [K10408]
* DNAH17 (109573860): dynein heavy chain 17, axonemal [K10408]
* DNAH2 (109574295): dynein heavy chain 2, axonemal isoform X1 [K10408]
* DNAH5 (109574731): dynein heavy chain 5, axonemal [K10408]
* DNAH12 (109575965): LOW QUALITY PROTEIN: dynein heavy chain 12, axonemal [K10408]
* DNAH8 (109576565): LOW QUALITY PROTEIN: dynein heavy chain 8, axonemal [K10408]
* DNAH3 (109578122): dynein heavy chain 3, axonemal [K10408]
* DNAI1 (109563189): dynein intermediate chain 1, axonemal [K10409]
* DNALI1 (109556489): axonemal dynein light intermediate polypeptide 1 [K10410]
* DNAL1 (109565329): dynein light chain 1, axonemal isoform X1 [K10411]
* DYNC1H1 (109575316): cytoplasmic dynein 1 heavy chain 1 [K10413]
* DYNC2H1 (109569861): cytoplasmic dynein 2 heavy chain 1 isoform X1 [K10414]
* DYNC1I1 (109558226): cytoplasmic dynein 1 intermediate chain 1 isoform X1 [K10415]
* DYNC1I2 (109566510): cytoplasmic dynein 1 intermediate chain 2 [K10415]
* DYNC1LI2 (109572511): cytoplasmic dynein 1 light intermediate chain 2 [K10416]
* DYNC1LI1 (109576319): cytoplasmic dynein 1 light intermediate chain 1 [K10416]
* DYNC2LI1 (109566028): cytoplasmic dynein 2 light intermediate chain 1 isoform X1 [K10417]
* 109555509: dynein light chain 1, cytoplasmic-like [K10418]
* 109557964: dynein light chain 1, cytoplasmic-like [K10418]
* 109557966: dynein light chain 1, cytoplasmic-like [K10418]
* 109565472: dynein light chain 1, cytoplasmic-like [K10418]
* 109566871: dynein light chain 1, cytoplasmic-like [K10418]
* 109567050: dynein light chain 1, cytoplasmic-like [K10418]
* 109567197: dynein light chain 1, cytoplasmic-like [K10418]
* DYNLL1 (109571444): LOW QUALITY PROTEIN: dynein light chain 1, cytoplasmic [K10418]
* DYNLL2 (109574059): dynein light chain 2, cytoplasmic [K10418]
* 109575049: LOW QUALITY PROTEIN: dynein light chain 1, cytoplasmic-like [K10418]
* 109575684: dynein light chain 1, cytoplasmic-like [K10418]
* DYNLRB1 (109567384): dynein light chain roadblock-type 1 isoform X1 [K10419]
* DYNLRB2 (109573027): dynein light chain roadblock-type 2 [K10419]
* DYNLT1 (109564086): dynein light chain Tctex-type 1 [K10420]
* DYNLT3 (109574904): dynein light chain Tctex-type 3 [K10420]
* DCTN2 (109559325): dynactin subunit 2 isoform X1 [K10424]
* DCTN3 (109563193): dynactin subunit 3 isoform X1 [K10425]
* DCTN4 (109562212): dynactin subunit 4 [K10426]
* DCTN5 (109578718): dynactin subunit 5 [K10427]
* DCTN6 (109553517): dynactin subunit 6 [K10428]
* DNAI2 (109574472): dynein intermediate chain 2, axonemal isoform X1 [K11143]
* CENPE (109560286): centromeric protein E [K11498]
* TNNI2 (109554565): troponin I, fast skeletal muscle [K12043]
* TNNI3 (109572857): troponin I, cardiac muscle [K12044]
* TNNT3 (109554159): troponin T, fast skeletal muscle [K12046]
* ACTA2 (109579170): actin, aortic smooth muscle [K12313]
* ACTC1 (109564901): actin, alpha cardiac muscle 1 [K12314]
* ACTG2 (109565928): actin, gamma-enteric smooth muscle [K12315]
* MYO10 (109574727): LOW QUALITY PROTEIN: unconventional myosin-X [K12559]
* MYL3 (109576315): myosin light chain 3 [K12749]
* MYL4 (109573406): myosin light chain 4 [K12750]
* MYL6B (109559372): myosin light chain 6B [K12751]
* MYL6 (109559373): myosin light polypeptide 6 isoform X1 [K12751]
* MYL7 (109557919): myosin regulatory light chain 2, atrial isoform [K12754]
* MYL9 (109567416): myosin regulatory light polypeptide 9 [K12755]
* MYL10 (109578171): myosin regulatory light chain 10 [K12756]
* 109577777: myosin regulatory light polypeptide 9 isoform X1 [K12757]
* MYL12A (109577779): myosin regulatory light chain 12B [K12757]
* MYL11 (109578361): myosin regulatory light chain 2, skeletal muscle isoform [K12758]
* STARD9 (109564994): StAR-related lipid transfer protein 9 [K16491]
* HOOK3 (109553391): protein Hook homolog 3 isoform X1 [K16536]
* ACTR1A (109553023): alpha-centractin [K16575]
* ACTR10 (109565199): actin-related protein 10 [K16576]
* BICDL1 (109571298): BICD family-like cargo adapter [K16756]
* BICDL2 (109578645): BICD family-like cargo adapter [K16756]
* KIF23 (109564722): kinesin-like protein KIF23 isoform X1 [K17387]
* MYO16 (109567099): LOW QUALITY PROTEIN: unconventional myosin-XVI [K17481]
* 109564796: myosin-7 [K17751]
* KIF13B (109562794): kinesin-like protein KIF13B isoform X1 [K17914]
* KIF13A (109576748): LOW QUALITY PROTEIN: kinesin-like protein KIF13A [K17914]
* KIF25 (109564122): kinesin-like protein KIF25 [K18627]
* KIF7 (109575162): kinesin-like protein KIF7 [K18806]
* KIF3B (109567357): kinesin-like protein KIF3B [K20196]
* KIF3C (109566318): kinesin-like protein KIF3C [K20197]
* KIF17 (109574287): kinesin-like protein KIF17 [K20198]
* MYO7B (109574934): LOW QUALITY PROTEIN: unconventional myosin-VIIb [K21868]
* KIF21A (109559220): kinesin-like protein KIF21A isoform X1 [K24185]
* KIF27 (109563206): kinesin-like protein KIF27 isoform X1 [K24186]
* MYH7B (109567394): LOW QUALITY PROTEIN: myosin-7B [K24220]
* MYH15 (109570928): myosin-15 [K24220]
* MYH13 (109573252): myosin-13 [K24220]
* 109573380: myosin-2 [K24220]
* 109573381: myosin-1 [K24220]
* 109573382: myosin-3 [K24220]
* 109573383: LOW QUALITY PROTEIN: myosin-4-like [K24220]
* MYH8 (109573384): myosin-8 [K24220]
* DNAI3 (109556126): WD repeat-containing protein 63 [K24722]
* DNAI4 (109556184): LOW QUALITY PROTEIN: WD repeat-containing protein 78 [K24723]
* KIFAP3 (109570577): kinesin-associated protein 3 [K25388]
* DYNLT2 (109564133): tctex1 domain-containing protein 3 [K25419]
* DYNLT4 (109556377): tctex1 domain-containing protein 4 [K25420]
* DYNLT5 (109556188): tctex1 domain-containing protein 1 [K25421]
* MYO19 (109573978): unconventional myosin-XIX [K25838]
* KIF18B (109574548): kinesin-like protein KIF18B [K26156]
* KIF19 (109574428): kinesin-like protein KIF19 [K26157]
* 109578207: kinesin-like protein KIF19 [K26157]

Name of this pathway: Motor proteins - Bos indicus (zebu cattle)
KEGG pathway biu04814
Class: Cellular Processes > Cell motility
